Polyketide sugar unit biosynthesis - Edwardsiella piscicida EIB202
KEGG pathway etr00523
Organism: Edwardsiella piscicida EIB202 (Prokaryotes > Bacteria > Enterobacteria > Edwardsiella)
Projected from a reference pathway through KEGG orthologs, so not all of it need apply to this organism.
Class: Metabolism > Metabolism of terpenoids and polyketides

[dTDP-L-Rha biosynthesis, Glc-1P => dTDP-L-Rha (module M00793, partly present)]
Step 1: D-Glucose 1-phosphate => dTDP-glucose. dTTP + D-Glucose 1-phosphate <=> Diphosphate + dTDP-glucose (R02328, EC 2.7.7.24). Catalysed by glucose-1-phosphate thymidylyltransferase: rffH (ETAE_0106).
Step 2: dTDP-glucose => dTDP-4-oxo-6-deoxy-D-glucose. dTDP-glucose <=> dTDP-4-oxo-6-deoxy-D-glucose + H2O (R06513, EC 4.2.1.46). Catalysed by dTDP-glucose 4,6-dehydratase: rffG (ETAE_0105).
Step 3: dTDP-4-oxo-6-deoxy-D-glucose => dTDP-4-dehydro-beta-L-rhamnose. Reaction R06514. No gene is listed for this step.
Step 4: dTDP-4-dehydro-beta-L-rhamnose => dTDP-L-rhamnose. Reaction R02777. No gene is listed for this step.

[Compounds on the reference map, across all species]
D-Glucose 1-phosphate; dTDP-4-dehydro-beta-L-rhamnose; dTDP-glucose; dTDP-6-deoxy-beta-L-talose; dTDP-L-rhamnose; dTDP-4-amino-4,6-dideoxy-D-glucose; dTDP-D-glucuronate; dTDP-3,4-dioxo-2,6-dideoxy-D-glucose; dTDP-D-fucose; dTDP-4-dimethylamino-4,6-dideoxy-5-C-methyl-D-allose; dTDP-4-oxo-5-C-methyl-L-rhamnose; dTDP-4-amino-4,6-dideoxy-5-C-methyl-D-allose; dTDP-4-oxo-6-deoxy-D-glucose; dTDP-3-oxo-6-deoxy-D-glucose; dTDP-3-oxo-4,6-dideoxy-D-glucose; dTDP-3-amino-3,4,6-trideoxy-D-glucose; dTDP-D-desosamine; dTDP-6-deoxy-D-allose; dTDP-3-methyl-4-oxo-2,6-dideoxy-L-allose; dTDP-L-mycarose; Maltol; dTDP-L-megosamine; dTDP-L-olivose; dTDP-L-oleandrose; dTDP-4-oxo-2,6-dideoxy-D-glucose; dTDP-3-amino-3,6-dideoxy-D-glucose; dTDP-4-oxo-6-deoxy-D-allose; dTDP-4-oxo-2,6-dideoxy-L-mannose; dTDP-4-oxo-2,6-dideoxy-D-allose; dTDP-D-mycaminose; dTDP-3-amino-2,3,6-trideoxy-4-keto-D-glucose; dTDP-5-dimethyl-L-lyxose; dTDP-3-oxo-2,6-dideoxy-D-glucose; dTDP-2,6-dideoxy-D-kanosamine; dTDP-D-angolosamine; dTDP-4-oxo-2,3,6-trideoxy-D-glucose; dTDP-4-amino-2,3,4,6-tetradeoxy-D-glucose; dTDP-D-forosamine; dTDP-3-methyl-4-oxo-2,6-dideoxy-D-glucose; dTDP-3-amino-3,6-dideoxy-alpha-D-galactopyranose; dTDP-3-dimethylamino-3,6-dideoxy-alpha-D-galactopyranose; dTDP-3-dehydro-6-deoxy-alpha-D-galactopyranose; dTDP-3-acetamido-3,6-dideoxy-alpha-D-galactopyranose; dTDP-alpha-D-fucofuranose; dTDP-3-O-methyl-4-oxo-2,6-dideoxy-L-mannose; dTDP-3-N,N-dimethylamino-2,3,6-trideoxy-4-keto-D-glucose; dTDP-3-N,N-dimethylamino-4-oxo-2,3,6-trideoxy-L-allose; dTDP-4-hydroxyamino-4,6-dideoxy-alpha-D-glucose; dTDP-4-deoxy-4-thio-alpha-D-digitoxose; dTDP-3-O-methyl-beta-L-rhamnose; dTDP-4-oxo-alpha-D-xylose; dTDP-4-oxo-2-deoxy-alpha-D-pentos-2-ene; dTDP-4-oxo-2-deoxy-beta-L-xylose; dTDP-4-amino-2,4-dideoxy-beta-L-xylose; dTDP-4-methylamino-2,4-dideoxy-beta-L-xylose; dTDP-4-ethylamino-3-O-methyl-2,4-dideoxy-L-threo-pentopyranose; dTDP-3-methyl-4-oxo-alpha-D-ribopyranose; dTDP-madurosamine

[Related pathways]
Novobiocin biosynthesis; Amino sugar and nucleotide sugar metabolism; Streptomycin biosynthesis
